Organism: Medicago truncatula
Source: MapMan bin assignment (PLAZA 5.0)

Genes assigned to this bin (4):
Medtr5g097760 Medtr4g100750 Medtr5g098230 Medtr5g081800

MapMan bin: RNA processing > RNA 3'-end processing > mRNA polyadenylation > Cleavage and Polyadenylation Specificity Factor (CPSF) complex > ubiquitin ligase component PQT3/MPE1
Identifier: 16.3.1.2.8
Parent bin: RNA processing > RNA 3'-end processing > mRNA polyadenylation > Cleavage and Polyadenylation Specificity Factor (CPSF) complex
